Arginine and proline metabolism in Bacillus licheniformis ERR2230107
Subsystem of AGORA2 Bacillus licheniformis ERR2230107, a genome-scale metabolic model of Bacillus licheniformis ERR2230107, version 2.01. It holds 34 reactions and 39 genes.

1. 5-deoxyadenosine nuclosidase
   5-Deoxyadenosine + H2O => 5-deoxyribose + Adenine  (cytosol)

2. acetylornithine transaminase, EC 2.6.1.11
   N(2)-acetyl-L-ornithine + 2-Oxoglutarate <=> 2-acetamido-5-oxopentanoate + L-glutamate  (cytosol)
   Genes: ERR2230107.contigs.RAST.CDS.4014

3. glutamate 5-kinase, EC 2.7.2.11
   ATP + L-glutamate => ADP + L-Glutamate 5-phosphate  (cytosol)
   Genes: ERR2230107.contigs.RAST.CDS.2797 or ERR2230107.contigs.RAST.CDS.4232

4. Glutamate-5-semialdehyde dehydrogenase, reversible, EC 1.2.1.41
   L-Glutamate 5-phosphate + H+ + NADPH <=> L-Glutamate 5-semialdehyde + NADP+ + phosphate  (cytosol)
   Genes: ERR2230107.contigs.RAST.CDS.2796 or ERR2230107.contigs.RAST.CDS.4233

5. ornithine transacetylase, EC 2.3.1.35
   N(2)-acetyl-L-ornithine + L-glutamate <=> N-acetyl-L-glutamate(2-) + Ornithine  (cytosol)
   Genes: ERR2230107.contigs.RAST.CDS.4012

6. acetylglutamate kinase, EC 2.7.2.8
   N-acetyl-L-glutamate(2-) + ATP => N-acetyl-L-gamma-glutamyl phosphate(3-) + ADP  (cytosol)
   Genes: ERR2230107.contigs.RAST.CDS.4013

7. ornithine transaminase, EC 2.6.1.13
   2-Oxoglutarate + Ornithine => L-Glutamate 5-semialdehyde + L-glutamate  (cytosol)
   Genes: ERR2230107.contigs.RAST.CDS.784

8. Adenosylmethionine Decarboxylase, EC 4.1.1.50
   S-Adenosyl-L-methionine + H+ => S-Adenosylmethioninamine + CO2  (cytosol)
   Genes: ERR2230107.contigs.RAST.CDS.1245

9. allophanate hydrolase, EC 3.5.1.54
   Allophanate + H2O + 3 H+ => 2 CO2 + 2 Ammonium  (cytosol)
   Genes: ERR2230107.contigs.RAST.CDS.639 and ERR2230107.contigs.RAST.CDS.640

10. amidase, EC 3.5.1.4
   4-Guanidinobutanamide + H2O => 4-Guanidinobutanoate + Ammonium  (cytosol)
   Genes: ERR2230107.contigs.RAST.CDS.4273

11. amidase, EC 3.5.1.4
   H2O + 2-Phenylacetamide => Ammonium + phenylacetate  (cytosol)
   Genes: ERR2230107.contigs.RAST.CDS.4273

12. amidase, EC 3.5.1.4
   Acetamide + H2O => Acetate + Ammonium  (cytosol)
   Genes: ERR2230107.contigs.RAST.CDS.4273

13. amidase, EC 3.5.1.4
   Acrylamide + H2O => acrylate + Ammonium  (cytosol)
   Genes: ERR2230107.contigs.RAST.CDS.4273

14. Arginine deiminase, EC 3.5.3.6
   L-arginine + H2O => L-citrulline + Ammonium  (cytosol)
   Genes: ERR2230107.contigs.RAST.CDS.1582

15. arginine decarboxylase, EC 4.1.1.19
   L-arginine + H+ => agmatinium(2+) + CO2  (cytosol)
   Genes: ERR2230107.contigs.RAST.CDS.4400

16. agmatinase, EC 3.5.3.11
   agmatinium(2+) + H2O => Putrescine + Urea  (cytosol)
   Genes: ERR2230107.contigs.RAST.CDS.3626

17. urease, EC 3.5.1.5
   H2O + 2 H+ + Urea => CO2 + 2 Ammonium  (cytosol)
   Genes: (ERR2230107.contigs.RAST.CDS.1992 and ERR2230107.contigs.RAST.CDS.1991 and ERR2230107.contigs.RAST.CDS.1993) or (ERR2230107.contigs.RAST.CDS.1988 and ERR2230107.contigs.RAST.CDS.1987 and ERR2230107.contigs.RAST.CDS.1989 and ERR2230107.contigs.RAST.CDS.1990)

18. Carbamate kinase, EC 2.7.2.2
   ATP + CO2 + Ammonium <=> ADP + Carbamoyl phosphate + 2 H+  (cytosol)
   Genes: ERR2230107.contigs.RAST.CDS.1585 or ERR2230107.contigs.RAST.CDS.3932

19. L-Erythro-4-Hydroxyglutamate:2-Oxoglutarate Aminotransferase, EC 2.6.1.1
   2-Oxoglutarate + erythro-4-hydroxy-L-glutamate(1-) => 4-hydroxy-2-oxoglutarate(2-) + L-glutamate  (cytosol)
   Genes: ERR2230107.contigs.RAST.CDS.3063

20. 2-dehydro-3-deoxy-phosphogluconate aldolase, EC 4.1.2.14
   4-hydroxy-2-oxoglutarate(2-) <=> glyoxylate + Pyruvate  (cytosol)
   Genes: (ERR2230107.contigs.RAST.CDS.3729 or ERR2230107.contigs.RAST.CDS.3463) and (ERR2230107.contigs.RAST.CDS.3729 or ERR2230107.contigs.RAST.CDS.3463)

21. methylthioadenosine nucleosidase, EC 3.2.2.16
   5-Methylthioadenosine + H2O => 5-Methylthio-D-ribose + Adenine  (cytosol)
   Genes: ERR2230107.contigs.RAST.CDS.2475 and ERR2230107.contigs.RAST.CDS.2475

22. 5-methylthioribose kinase, EC 2.7.1.100
   5-Methylthio-D-ribose + ATP => 5-Methylthio-5-deoxy-D-ribose 1-phosphate + ADP + H+  (cytosol)
   Genes: ERR2230107.contigs.RAST.CDS.4272

23. 5-Methylthioribose-1-Phosphate Isomerase, EC 5.3.1.23
   5-Methylthio-5-deoxy-D-ribose 1-phosphate <=> 5-Methylthio-5-deoxy-D-ribulose 1-phosphate  (cytosol)
   Genes: ERR2230107.contigs.RAST.CDS.4271

24. 5-Methylthio-5-Deoxy-D-Ribulose 1-Phosphate Dehydratase, EC 4.2.1.109
   5-Methylthio-5-deoxy-D-ribulose 1-phosphate => 2,3-diketo-5-methylthio-1-phosphopentane + H2O  (cytosol)
   Genes: ERR2230107.contigs.RAST.CDS.4277 or ERR2230107.contigs.RAST.CDS.4276

25. Nitric Oxide Synthase (Intermediate Forming), EC 1.14.13.39
   L-arginine + H+ + NADPH + O2 => H2O + NADP+ + N-(omega)-Hydroxyarginine  (cytosol)
   Genes: ERR2230107.contigs.RAST.CDS.2640

26. N-(omega)-Hydroxyarginine,NADPH:oxygen oxidoreductase (nitric-oxide-forming), EC 1.14.13.165
   NADPH + 2 N-(omega)-Hydroxyarginine + 2 O2 => 2 L-citrulline + 2 H2O + H+ + NADP+ + 2 Nitric oxide  (cytosol)
   Genes: ERR2230107.contigs.RAST.CDS.2640

27. L-ProlineNADP+ 5-oxidoreductase, EC 1.5.1.2
   NADP+ + L-proline <=> 1-Pyrroline-5-carboxylate + 2 H+ + NADPH  (cytosol)
   Genes: ERR2230107.contigs.RAST.CDS.4209 or (ERR2230107.contigs.RAST.CDS.2120 or ERR2230107.contigs.RAST.CDS.2798) or ERR2230107.contigs.RAST.CDS.2334

28. L-ProlineNAD+ 5-Oxidoreductase, EC 1.5.1.2, 1.5.99.8
   NAD+ + L-proline => 1-Pyrroline-5-carboxylate + 2 H+ + NADH  (cytosol)
   Genes: ERR2230107.contigs.RAST.CDS.4209 or (ERR2230107.contigs.RAST.CDS.2120 or ERR2230107.contigs.RAST.CDS.2798)

29. Proline Dehydrogenase, EC 1.5.-.-, 1.5.99.8
   FAD + L-proline => 1-Pyrroline-5-carboxylate + FADH2 + H+  (cytosol)
   Genes: ERR2230107.contigs.RAST.CDS.919

30. Spermidine acetyltransferase, EC 2.3.1.57
   Acetyl-CoA + Spermidine => N(1)-acetylspermidinium(2+) + CoA + H+  (cytosol)
   Genes: ERR2230107.contigs.RAST.CDS.1957

31. Spermidine acetyltransferase (N8), EC 2.3.1.57, 2.6.1.29
   Acetyl-CoA + Spermidine => CoA + H+ + N(8)-acetylspermidinium(2+)  (cytosol)
   Genes: ERR2230107.contigs.RAST.CDS.1957

32. L-hydroxyproline oxidase (NAD), reversible, EC 1.5.1.2, 1.5.1.12
   L-1-Pyrroline-3-hydroxy-5-carboxylate + 2 H+ + NADH <=> trans-4-hydroxy-L-proline + NAD+  (cytosol)
   Genes: ERR2230107.contigs.RAST.CDS.4209

33. L-hydroxyproline oxidase (NADP), reversible, EC 1.5.1.2, 1.5.1.12
   L-1-Pyrroline-3-hydroxy-5-carboxylate + 2 H+ + NADPH <=> trans-4-hydroxy-L-proline + NADP+  (cytosol)
   Genes: ERR2230107.contigs.RAST.CDS.4209

34. Proline dehydrogenase (trans-4-Hydroxy-L-proline), irreversible
   trans-4-hydroxy-L-proline + FAD => L-1-Pyrroline-3-hydroxy-5-carboxylate + FADH2 + H+  (cytosol)
   Genes: ERR2230107.contigs.RAST.CDS.919